UDP-alpha-D-xylose biosynthesis in Hylia prasina

Class: Nucleotide-sugar biosynthesis. Proteins placed by automatic annotation (unreviewed entries).

Sub-pathway: UDP-alpha-D-xylose from UDP-alpha-D-glucuronate
Step 1 of 1: UDP-glucuronate decarboxylase (EC 4.1.1.35). Genes: Uxs1 (HYLPRA_R14285, A0A7K5WTG7)
  UDP-alpha-D-glucuronate + H(+) = UDP-alpha-D-xylose + CO2 [RHEA:23916]
